Fibroblast growth factor 1 (FGF1, UniProt Q3ZBL8)

Organism: Bos taurus

Function
Plays an important role in the regulation of cell survival, cell division, angiogenesis, cell differentiation and cell migration. Functions as potent mitogen in vitro. Acts as a ligand for FGFR1 and integrins. Binds to FGFR1 in the presence of heparin leading to FGFR1 dimerization and activation via sequential autophosphorylation on tyrosine residues which act as docking sites for interacting proteins, leading to the activation of several signaling cascades. Binds to integrin ITGAV:ITGB3. Its binding to integrin, subsequent ternary complex formation with integrin and FGFR1, and the recruitment of PTPN11 to the complex are essential for FGF1 signaling. Induces the phosphorylation and activation of FGFR1, FRS2, MAPK3/ERK1, MAPK1/ERK2 and AKT1. Can induce angiogenesis (By similarity).

Regulation
Fibroblast growth factor 1 activates (+) Protein BTG2